One subsystem of Afu_draft (panAsp-GEM), a genome-scale metabolic model of Aspergillus fumigatus: 16 reactions and 6 genes.
The model file names no subsystems; reactions are grouped by the subsystem or pathway that their identifiers have in BiGG, VMH, KEGG or MetaCyc, so a group may be only a fragment of its pathway.

reaction | equation | compartment | EC | gene rule | PMID
L-aspartate-4-semialdehyde hydro-lyase [adding pyruvate and cyclizing; (2S,4S)-4-hydroxy-2,3,4,5-tetrahydrodipicolinate-forming] | pyruvate + L-aspartate-semialdehyde ⇌ H2O + (2S,4S)-4-Hydroxy-2,3,4,5-tetrahydrodipicolinate | mitochondrion | 4.3.3.7 | cluster_9997 | -
(R)-2-hydroxybutane-1,2,4-tricarboxylate hydro-lyase | homocitrate ⇌ H2O + but-1-ene-1,2,4-tricarboxylate | mitochondrion | 4.2.1.114, 4.2.1.- | cluster_1007 | -
acetyl-CoA:2-oxoglutarate C-acetyltransferase (thioester-hydrolysing, carboxymethyl forming) | H2O + 2-oxoglutarate + acetyl-CoA → CoA + homocitrate | cytoplasm | 2.3.3.14 | cluster_7529 | -
L-2-aminoadipate-6-semialdehyde:NADP+ 6-oxidoreductase; ATP:L-2-aminoadipate 6-O-adenylyltransferase | ATP + L-2-aminoadipate ⇌ diphosphate + L-2-Aminoadipate adenylate | cytoplasm | 1.2.1.95 | cluster_10274 and cluster_509 | -
L-2-aminoadipate-6-semialdehyde:NADP+ 6-oxidoreductase | Holo-Lys2 + L-2-Aminoadipate adenylate ⇌ AMP + alpha-Aminoadipoyl-S-acyl enzyme | cytoplasm | 1.2.1.95 | cluster_10274 and cluster_509 | -
L-2-aminoadipate-6-semialdehyde:NADP+ 6-oxidoreductase | NADPH + alpha-Aminoadipoyl-S-acyl enzyme → NADP(+) + L-2-aminoadipate 6-semialdehyde + Holo-Lys2 | cytoplasm | 1.2.1.95 | cluster_10274 and cluster_509 | -
L-2-aminoadipate-6-semialdehyde:NADP+ 6-oxidoreductase | NADH + alpha-Aminoadipoyl-S-acyl enzyme → NAD(+) + L-2-aminoadipate 6-semialdehyde + Holo-Lys2 | cytoplasm | 1.2.1.95 | cluster_10274 and cluster_509 | -
(1R,2S)-1-hydroxybutane-1,2,4-tricarboxylate:NAD+ oxidoreductase (decarboxylating); homoisocitrate:NAD+ oxidoreductase (decarboxylating) | NAD(+) + Homoisocitrate → CO2 + NADH + 2-Oxoadipate | cytoplasm | 1.1.1.87, 1.1.1.286 | cluster_10008 | -
L-2-aminoadipate-6-semialdehyde:NADP+ 6-oxidoreductase; ATP:L-2-aminoadipate 6-O-adenylyltransferase | ATP + L-2-aminoadipate ⇌ diphosphate + L-2-Aminoadipate adenylate | mitochondrion | 1.2.1.95 | cluster_10274 and cluster_509 | -
L-2-aminoadipate-6-semialdehyde:NADP+ 6-oxidoreductase | Holo-Lys2 + L-2-Aminoadipate adenylate ⇌ AMP + alpha-Aminoadipoyl-S-acyl enzyme | mitochondrion | 1.2.1.95 | cluster_10274 and cluster_509 | -
L-2-aminoadipate-6-semialdehyde:NADP+ 6-oxidoreductase | NADPH + alpha-Aminoadipoyl-S-acyl enzyme → NADP(+) + L-2-aminoadipate 6-semialdehyde + Holo-Lys2 | mitochondrion | 1.2.1.95 | cluster_10274 and cluster_509 | -
L-2-aminoadipate-6-semialdehyde:NADP+ 6-oxidoreductase | NADH + alpha-Aminoadipoyl-S-acyl enzyme → NAD(+) + L-2-aminoadipate 6-semialdehyde + Holo-Lys2 | mitochondrion | 1.2.1.95 | cluster_10274 and cluster_509 | -
L-2-aminoadipate-6-semialdehyde:NADP+ 6-oxidoreductase; ATP:L-2-aminoadipate 6-O-adenylyltransferase | ATP + L-2-aminoadipate ⇌ diphosphate + L-2-Aminoadipate adenylate | nucleus | 1.2.1.95 | cluster_10274 and cluster_509 | -
L-2-aminoadipate-6-semialdehyde:NADP+ 6-oxidoreductase | Holo-Lys2 + L-2-Aminoadipate adenylate ⇌ AMP + alpha-Aminoadipoyl-S-acyl enzyme | nucleus | 1.2.1.95 | cluster_10274 and cluster_509 | -
L-2-aminoadipate-6-semialdehyde:NADP+ 6-oxidoreductase | NADPH + alpha-Aminoadipoyl-S-acyl enzyme → NADP(+) + L-2-aminoadipate 6-semialdehyde + Holo-Lys2 | nucleus | 1.2.1.95 | cluster_10274 and cluster_509 | -
L-2-aminoadipate-6-semialdehyde:NADP+ 6-oxidoreductase | NADH + alpha-Aminoadipoyl-S-acyl enzyme → NAD(+) + L-2-aminoadipate 6-semialdehyde + Holo-Lys2 | nucleus | 1.2.1.95 | cluster_10274 and cluster_509 | -

Subsystem: Lysine biosynthesis